Organism: Clostridium bornimense. Proteins placed by automatic annotation (unreviewed entries).

Sub-pathway: AMP from ADP
Step 1 of 1: adenylate kinase (EC 2.7.4.3). Genes: adk (CM240_2431, W6RYN5)
  AMP + ATP = 2 ADP [RHEA:12973]

Sub-pathway: AMP from adenine
Step 1 of 1: adenine phosphoribosyltransferase (EC 2.4.2.7). Genes: apt (CM240_2006, W6RZX4)
  AMP + diphosphate = 5-phospho-alpha-D-ribose 1-diphosphate + adenine [RHEA:16609]

Pathway: AMP biosynthesis via salvage pathway (purine metabolism) in Clostridium bornimense.
